Pathway: Toluene degradation - Mycetohabitans rhizoxinica
KEGG pathway brh00623
Organism: Mycetohabitans rhizoxinica (Prokaryotes > Bacteria > Betaproteobacteria > Mycetohabitans)
The steps and any description are KEGG's general ones. This genome's genes are matched to them by orthology.
Class: Metabolism > Xenobiotics biodegradation and metabolism

Reactions
* Benzyl alcohol => Benzaldehyde. Benzyl alcohol + NAD+ <=> Benzaldehyde + NADH + H+ (R01763, EC 1.1.1.90). Catalysed by aryl-alcohol dehydrogenase: RBRH_02691.
* 4-Methylcatechol => 3-Methyl-cis,cis-hexadienedioate. 4-Methylcatechol + Oxygen <=> 3-Methyl-cis,cis-hexadienedioate (R05299, EC 1.13.11.1). Catalysed by catechol 1,2-dioxygenase: RBRH_02585.
* 3-Chloro-2-methyldienelactone => 3-Chloro-2-methylmaleylacetate. 3-Chloro-2-methyldienelactone + H2O <=> 3-Chloro-2-methylmaleylacetate (R09220, EC 3.1.1.45). Catalysed by carboxymethylenebutenolidase: RBRH_01514.
* 2-Chloro-5-methyl-cis-dienelactone => 2-Chloro-5-methylmaleylacetate. 2-Chloro-5-methyl-cis-dienelactone + H2O <=> 2-Chloro-5-methylmaleylacetate (R09222, EC 3.1.1.45). Catalysed by carboxymethylenebutenolidase: RBRH_01514.

Compounds on the reference map, across all species
Succinyl-CoA; 4-Hydroxybenzoate; Benzoate; 3,4-Dihydroxybenzoate; Benzaldehyde; Benzoyl-CoA; Benzyl alcohol; 3-Hydroxybenzoate; 4-Hydroxybenzaldehyde; Toluene; 3-Cresol; 4-Cresol; o-Cresol; 4-Sulfobenzoate; 2,3-Dihydroxytoluene; 3-Hydroxybenzaldehyde; 3-Hydroxybenzyl alcohol; 3-Methyl-cis,cis-hexadienedioate; 3-Methylmuconolactone; 4-Methylmuconolactone; Toluene-cis-dihydrodiol; Toluene-4-sulfonate; 4-Sulfobenzyl alcohol; 4-Sulfobenzaldehyde; 4-Methylcatechol; Benzylsuccinate; Benzylsuccinyl-CoA; E-Phenylitaconyl-CoA; (2S)-[(R)-Hydroxy(phenyl)methyl]succinyl-CoA; (S)-2-Benzoylsuccinyl-CoA; 2,4-Dimethylphenol; 2,4-Dichlorotoluene; 4,6-Dichloro-3-methyl-cis-1,2-dihydroxycyclohexa-3,5-diene; 4,6-Dichloro-3-methylcatechol; 3,5-Dichloro-2-methylmuconate; 2-Chloro-5-methyl-cis-dienelactone; 2-Chloro-5-methylmaleylacetate; 5-Methylmaleylacetate; 2-Methyl-3-oxoadipate; 3,5-Dichloro-2-methylmuconolactone; 3-Chloro-2-methyldienelactone; 3-Chloro-2-methylmaleylacetate; 4-Methyl-3-oxoadipate-enol-lactone; 4-Methyl-3-oxoadipate; 4-Hydroxy-3-methylbenzaldehyde; 4-Hydroxy-3-methylbenzoate; 4-Hydroxyisophthalate

Related pathways
* Benzoate degradation; Xylene degradation
